Pathway: Monobactam biosynthesis - Botrytis cinerea (gray mold)
KEGG pathway bfu00261
Organism: Botrytis cinerea (gray mold) (Eukaryotes > Fungi > Ascomycetes > Leotiomycetes)
The steps and any description are KEGG's general ones. This genome's genes are matched to them by orthology.
Class: Metabolism > Biosynthesis of other secondary metabolites

Monobactams are beta-lactam antibiotics containing a monocyclic beta-lactam nucleus, which is structurally different from penicillin and cephalosporin core structures with another fused ring. This diagram shows biosynthesis of nocardicin A, a naturally occurring monobactam, via the pentapeptide formed by condensation of L-4-hydroxyphenylglycine (L-pHPG), L-arginine and L-serine. Other naturally occurring monobactams are also shown but the biosynthetic pathway is not yet fully characterized. Sulfazecin and other 3-aminomonobactamic acid derivatives are derived from serine or threonine, and tabtoxinine-beta-lactam is a phytotoxin. Aztreonam, a synthetic monobactam originally isolated as SQ 26,180 from Chromobacterium violaceum, is the first clinically used monobactam.

Reactions:
- L-Aspartate => 4-Phospho-L-aspartate. ATP + L-Aspartate <=> ADP + 4-Phospho-L-aspartate (R00480, EC 2.7.2.4). Catalysed by aspartate kinase: Bchom3 (BCIN_03g02350).
- Sulfate => Adenylyl sulfate. ATP + Sulfate <=> Diphosphate + Adenylyl sulfate (R00529, EC 2.7.7.4). Catalysed by sulfate adenylyltransferase: Bcmet3 (BCIN_01g04340).

Other genes on the map:
- Bchom2 (BCIN_01g01820): Bchom2 [K00133; EC 1.2.1.11]
